Fatty acid degradation - Paenibacillus graminis
KEGG pathway pgm00071
Organism: Paenibacillus graminis (Prokaryotes > Bacteria > Bacilli > Paenibacillus)
Projected from a reference pathway through KEGG orthologs, so not all of it need apply to this organism.
Class: Metabolism > Lipid metabolism

Reactions
- 3-Oxohexanoyl-CoA <=> Butanoyl-CoA + Acetyl-CoA. Acetyl-CoA + Butanoyl-CoA <=> CoA + 3-Oxohexanoyl-CoA (R01177, EC 2.3.1.9). Catalysed by acetyl-CoA C-acetyltransferase: PGRAT_02180.
- Acetoacetyl-CoA <=> Acetyl-CoA. 2 Acetyl-CoA <=> CoA + Acetoacetyl-CoA (R00238, EC 2.3.1.9). Catalysed by acetyl-CoA C-acetyltransferase: PGRAT_02180.
- Primary alcohol <=> Aldehyde. Primary alcohol + NAD+ <=> Aldehyde + NADH + H+ (R00623, EC 1.1.1.1). Catalysed by S-(hydroxymethyl)glutathione dehydrogenase / alcohol dehydrogenase: PGRAT_16040, PGRAT_16815; acetaldehyde dehydrogenase / alcohol dehydrogenase: PGRAT_00990, PGRAT_21980.
- Aldehyde <=> Fatty acid. Aldehyde + NAD+ + H2O <=> Fatty acid + NADH + H+ (R00631, EC 1.2.1.3). Catalysed by aldehyde dehydrogenase (NAD+): PGRAT_30950.
